Organism: Acidithiobacillus caldus SM-1. Proteins placed by automatic annotation (unreviewed entries).

Sub-pathway: deamido-NAD(+) from nicotinate D-ribonucleotide
Step 1 of 1: nicotinate-nucleotide adenylyltransferase (EC 2.7.7.18). Genes: nadD (Atc_2824, F9ZTY6)
  nicotinate beta-D-ribonucleotide + ATP + H(+) = deamido-NAD(+) + diphosphate [RHEA:22860]

Sub-pathway: NAD(+) from deamido-NAD(+) (L-Gln route)
Step 1 of 1: NAD(+) synthase (glutamine-hydrolyzing) (EC 6.3.5.1). Genes: nadE (Atc_2436, F9ZSA5)
  deamido-NAD(+) + L-glutamine + ATP + H2O = L-glutamate + AMP + diphosphate + NAD(+) + H(+) [RHEA:24384]

Sub-pathway: iminoaspartate from L-aspartate (oxidase route)
Step 1 of 1: L-aspartate oxidase (EC 1.4.3.16). Genes: Atc_2306 (F9ZS33)
  L-aspartate + O2 = iminosuccinate + H2O2 [RHEA:25876]

Sub-pathway: quinolinate from iminoaspartate
Step 1 of 1: quinolinate synthase (EC 2.5.1.72). Genes: nadA (Atc_2792, F9ZTV4)
  iminosuccinate + dihydroxyacetone phosphate = quinolinate + phosphate + 2 H2O + H(+) [RHEA:25888]

Not placed at a step:
Other members. Genes: Atc_0720 (F9ZMI0)

Pathway: NAD(+) biosynthesis (cofactor biosynthesis) in Acidithiobacillus caldus SM-1.
